A KEGG organism pathway
Organism: Bacteroides parvus (Prokaryotes > Bacteria > Bacteroidota > Bacteroides)
Genes are placed on KEGG's reference pathway by orthology. The organism may not use every step.

[Reactions]
- UDP-glucose => UDP-glucuronate. UDP-glucose + H2O + 2 NAD+ <=> UDP-glucuronate + 2 NADH + 2 H+ (R00286, EC 1.1.1.22). Catalysed by UDPglucose 6-dehydrogenase: JXR92_013160, JXR92_014795.
- beta-D-Glucuronoside => D-Glucuronate. H2O + beta-D-Glucuronoside <=> D-Glucuronate + Alcohol (R01478, EC 3.2.1.31). Catalysed by beta-glucuronidase: JXR92_000505, JXR92_009980.
- L-Ribulose 5-phosphate <=> D-Xylulose 5-phosphate (R05850, EC 5.1.3.4). Catalysed by L-ribulose-5-phosphate 4-epimerase: JXR92_010160.

[Compounds on the reference map, across all species]
Pyruvate; 2-Oxoglutarate; UDP-glucose; Ascorbate; GDP-mannose; myo-Inositol; UDP-glucuronate; D-Glucuronate; D-Arabinose; D-Xylulose 5-phosphate; L-Arabinose; D-Galacturonate; 2,5-Dioxopentanoate; L-Arabinonate; D-Tagaturonate; UDP-D-galacturonate; 3-Dehydro-L-gulonate; D-Arabinono-1,4-lactone; 5-Dehydro-4-deoxy-D-glucarate; 2-Dehydro-3-deoxy-L-arabinonate; L-Gulonate; D-Glucarate; D-Arabinonate; D-Galactarate; L-Gulono-1,4-lactone; Monodehydroascorbate; L-Ribulose 5-phosphate; L-Arabinono-1,4-lactone; L-Galactono-1,4-lactone; 2-Hydroxy-3-oxopropanoate; Threonate; L-Galactose; GDP-L-galactose; D-Glucuronolactone; beta-D-Glucuronoside; 3-Dehydro-L-threonate; L-xylo-Hexulonolactone; L-Xylulose 5-phosphate; 2-Dehydro-3-deoxy-D-xylonate; 2-Dehydro-3-deoxy-D-glucarate; 1-Phospho-alpha-D-galacturonate; (4R,5S)-4,5,6-Trihydroxy-2,3-dioxohexanoate; D-Glucuronate 1-phosphate; L-Xylonate; L-Lyxonate; Dehydroascorbate; Dehydro-D-arabinono-1,4-lactone; 3-Dehydro-L-gulonate 6-phosphate; L-Gulose; L-Gulose 1-phosphate; GDP-L-gulose; beta-L-Galactose 1-phosphate; L-Galactonate; L-Ascorbate 6-phosphate; D-Galactaro-1,5-lactone; D-Galactaro-1,4-lactone; L-Galactono-1,5-lactone

This pathway is Ascorbate and aldarate metabolism - Bacteroides parvus.
KEGG pathway bhum00053
Class: Metabolism > Carbohydrate metabolism

[Related pathways]
- Citrate cycle (TCA cycle); Pentose and glucuronate interconversions; Fructose and mannose metabolism; Amino sugar and nucleotide sugar metabolism; Glyoxylate and dicarboxylate metabolism
